A KEGG organism pathway
Organism: Leptothrix cholodnii (Prokaryotes > Bacteria > Betaproteobacteria > Leptothrix)
Projected from a reference pathway through KEGG orthologs, so not all of it need apply to this organism.

[Reaction sequence 1]
(1) Acetyl-CoA + Oxaloacetate <=> Citrate. Citrate + CoA <=> Acetyl-CoA + H2O + Oxaloacetate (R00351, EC 2.3.3.1). Catalysed by citrate synthase: Lcho_2701.
(2) Citrate <=> cis-Aconitate. Citrate <=> cis-Aconitate + H2O (R01325, EC 4.2.1.3). Catalysed by aconitate hydratase 2 / 2-methylisocitrate dehydratase: Lcho_2711.
(3) cis-Aconitate <=> Isocitrate. Isocitrate <=> cis-Aconitate + H2O (R01900, EC 4.2.1.3). Catalysed by aconitate hydratase 2 / 2-methylisocitrate dehydratase: Lcho_2711.
(4) Isocitrate => Glyoxylate. Isocitrate <=> Succinate + Glyoxylate (R00479, EC 4.1.3.1). Catalysed by isocitrate/methylisocitrate lyase: Lcho_1744.
(5) Acetyl-CoA + Glyoxylate <=> (S)-Malate. (S)-Malate + CoA <=> Acetyl-CoA + H2O + Glyoxylate (R00472, EC 2.3.3.9). Catalysed by malate synthase: Lcho_4166.
(6) (S)-Malate <=> Oxaloacetate. (S)-Malate + NAD+ <=> Oxaloacetate + NADH + H+ (R00342, EC 1.1.1.37). Catalysed by malate dehydrogenase: Lcho_2708.

[Reaction sequence 2 (genes listed for only part of it)]
(1) Propanoyl-CoA => (S)-Methylmalonyl-CoA. ATP + Propanoyl-CoA + HCO3- <=> ADP + Orthophosphate + (S)-Methylmalonyl-CoA (R01859, EC 6.4.1.3). Catalysed by propionyl-CoA carboxylase alpha subunit: Lcho_2693; propionyl-CoA carboxylase beta subunit: Lcho_2694.
(2) (S)-Methylmalonyl-CoA => (R)-Methylmalonyl-CoA. Reaction R02765. No gene is listed for this step.
(3) (R)-Methylmalonyl-CoA <=> Succinyl-CoA (R00833, EC 5.4.99.2). Catalysed by methylmalonyl-CoA mutase: Lcho_2697.

[Further reactions]
  Acetyl-CoA => Acetoacetyl-CoA. 2 Acetyl-CoA <=> CoA + Acetoacetyl-CoA (R00238, EC 2.3.1.9). Catalysed by acetyl-CoA C-acetyltransferase: Lcho_0040, Lcho_2086, Lcho_2370, Lcho_3854, Lcho_4205.
  Acetoacetyl-CoA => (R)-3-Hydroxybutanoyl-CoA. (R)-3-Hydroxybutanoyl-CoA + NADP+ <=> Acetoacetyl-CoA + NADPH + H+ (R01977, EC 1.1.1.36). Catalysed by acetoacetyl-CoA reductase: Lcho_2085.
  (R)-3-Hydroxybutanoyl-CoA => Crotonoyl-CoA. (R)-3-Hydroxybutanoyl-CoA <=> Crotonoyl-CoA + H2O (R03027, EC 4.2.1.55). Catalysed by 3-hydroxybutyryl-CoA dehydratase: Lcho_3597.
  D-Ribulose 1,5-bisphosphate => 2-Phosphoglycolate + 3-Phospho-D-glycerate. D-Ribulose 1,5-bisphosphate + Oxygen <=> 3-Phospho-D-glycerate + 2-Phosphoglycolate (R03140, EC 4.1.1.39). Catalysed by ribulose-bisphosphate carboxylase large chain: Lcho_3767.
  2-Phosphoglycolate => Glycolate. 2-Phosphoglycolate + H2O <=> Glycolate + Orthophosphate (R01334, EC 3.1.3.18). Catalysed by phosphoglycolate phosphatase: Lcho_0590, Lcho_3752, Lcho_3898.
  Glycolate + Oxygen <=> Glyoxylate + Hydrogen peroxide (R00475, EC 1.1.3.15). Catalysed by glycolate dehydrogenase FAD-linked subunit: Lcho_1170, Lcho_3260; glycolate dehydrogenase FAD-binding subunit: Lcho_1171, Lcho_3259; glycolate dehydrogenase iron-sulfur subunit: Lcho_1172, Lcho_3258.
  Hydrogen peroxide => Oxygen. 2 Hydrogen peroxide <=> Oxygen + 2 H2O (R00009, EC 1.11.1.6). Catalysed by catalase: Lcho_4379.
  Glyoxylate + L-Glutamate => 2-Oxoglutarate + Glycine. Glycine + 2-Oxoglutarate <=> Glyoxylate + L-Glutamate (R00372, EC 2.6.1.-). Catalysed by 2-aminoadipate transaminase: Lcho_3539.
  Glyoxylate => Glycine. L-Alanine + Glyoxylate <=> Pyruvate + Glycine (R00369, EC 2.6.1.-). Catalysed by 2-aminoadipate transaminase: Lcho_3539.
  Glycine => L-Serine. 5,10-Methylenetetrahydrofolate + Glycine + H2O <=> Tetrahydrofolate + L-Serine (R00945, EC 2.1.2.1). Catalysed by glycine hydroxymethyltransferase: Lcho_2927.
  Hydroxypyruvate => D-Glycerate. D-Glycerate + NAD+ <=> Hydroxypyruvate + NADH + H+ (R01388, EC 1.1.1.81). Catalysed by glyoxylate/hydroxypyruvate/2-ketogluconate reductase: Lcho_1989; glyoxylate/hydroxypyruvate reductase: Lcho_4179.
  Hydroxypyruvate => D-Glycerate. D-Glycerate + NADP+ <=> Hydroxypyruvate + NADPH + H+ (R01392, EC 1.1.1.79, 1.1.1.81). Catalysed by glyoxylate/hydroxypyruvate/2-ketogluconate reductase: Lcho_1989; glyoxylate/hydroxypyruvate reductase: Lcho_4179.
  Glycine => Ammonia. Glycine + Tetrahydrofolate + NAD+ <=> 5,10-Methylenetetrahydrofolate + Ammonia + CO2 + NADH + H+ (R01221, EC 1.4.1.27). Catalysed by glycine cleavage system P protein (glycine dehydrogenase): Lcho_1559; dihydrolipoyl dehydrogenase: Lcho_1648, Lcho_2881; glycine cleavage system T protein (aminomethyltransferase): Lcho_1561; glycine cleavage system H protein: Lcho_1560.
  Glyoxylate => 2-Hydroxy-3-oxopropanoate. 2 Glyoxylate <=> 2-Hydroxy-3-oxopropanoate + CO2 (R00013, EC 4.1.1.47). Catalysed by tartronate-semialdehyde synthase: Lcho_1135.
  Formate <=> CO2. Formate + NAD+ <=> H+ + CO2 + NADH (R00519, EC 1.17.1.9). Catalysed by formate dehydrogenase major subunit: Lcho_2750, Lcho_3728; formate dehydrogenase iron-sulfur subunit: Lcho_2751, Lcho_3727; formate dehydrogenase subunit delta: Lcho_2749; formate dehydrogenase subunit gamma: Lcho_2752, Lcho_3725.
  Glycolate <=> Glyoxylate. Glycolate + NADP+ <=> Glyoxylate + NADPH + H+ (R00465, EC 1.1.1.79). Catalysed by glyoxylate/hydroxypyruvate/2-ketogluconate reductase: Lcho_1989; glyoxylate/hydroxypyruvate reductase: Lcho_4179.
  Glycolate => Glyoxylate. Glycolate + Acceptor <=> Glyoxylate + Reduced acceptor (R00476, EC 1.1.99.14). Catalysed by glycolate dehydrogenase FAD-linked subunit: Lcho_1170, Lcho_3260; glycolate dehydrogenase FAD-binding subunit: Lcho_1171, Lcho_3259; glycolate dehydrogenase iron-sulfur subunit: Lcho_1172, Lcho_3258.
  L-Glutamate => L-Glutamine. ATP + L-Glutamate + Ammonia <=> ADP + Orthophosphate + L-Glutamine (R00253, EC 6.3.1.2). Catalysed by glutamine synthetase: Lcho_0166, Lcho_1739, Lcho_3581.
  Hydroxypyruvate <=> 2-Hydroxy-3-oxopropanoate (R01394, EC 5.3.1.22). Catalysed by hydroxypyruvate isomerase: Lcho_1134, Lcho_2411.
  D-Glycerate <=> 2-Hydroxy-3-oxopropanoate. D-Glycerate + NAD+ <=> 2-Hydroxy-3-oxopropanoate + NADH + H+ (R01745, EC 1.1.1.60). Catalysed by 2-hydroxy-3-oxopropionate reductase: Lcho_1123, Lcho_1133.
  D-Glycerate <=> 2-Hydroxy-3-oxopropanoate. D-Glycerate + NADP+ <=> 2-Hydroxy-3-oxopropanoate + NADPH + H+ (R01747, EC 1.1.1.60). Catalysed by 2-hydroxy-3-oxopropionate reductase: Lcho_1123, Lcho_1133.
  D-Glycerate => 2-Phospho-D-glycerate. D-Glycerate + ATP <=> 2-Phospho-D-glycerate + ADP (R08572, EC 2.7.1.165). Catalysed by glycerate 2-kinase: Lcho_1132, Lcho_3177.
  Acetate => Acetyl-CoA. ATP + Acetate + CoA <=> AMP + Diphosphate + Acetyl-CoA (R00235, EC 6.2.1.1). Catalysed by acetyl-CoA synthetase: Lcho_3063.
  4-Hydroxy-2-oxoglutarate <=> Pyruvate + Glyoxylate (R00470, EC 4.1.3.42). Catalysed by 2-dehydro-3-deoxyphosphogluconate aldolase / (4S)-4-hydroxy-2-oxoglutarate aldolase: Lcho_2918.
  N-Formylderivatives => Formate. N-Formyl-L-glutamate + H2O <=> Formate + L-Glutamate (R00525, EC 3.5.1.68). Catalysed by N-formylglutamate deformylase: Lcho_0159.
  N-Formylderivatives => Formate. 10-Formyltetrahydrofolate + H2O <=> Formate + Tetrahydrofolate (R00944, EC 3.5.1.10). Catalysed by formyltetrahydrofolate deformylase: Lcho_0174, Lcho_1303, Lcho_3290.
  meso-Tartaric acid <=> 2-Hydroxy-3-oxosuccinate. meso-Tartaric acid + NAD+ <=> 2-Hydroxy-3-oxosuccinate + NADH + H+ (R02545, EC 1.1.1.93). Catalysed by tartrate dehydrogenase/decarboxylase / D-malate dehydrogenase: Lcho_2992, Lcho_3176.
  (R,R)-Tartaric acid <=> 2-Hydroxy-3-oxosuccinate. (R,R)-Tartaric acid + NAD+ <=> 2-Hydroxy-3-oxosuccinate + NADH + H+ (R06180, EC 1.1.1.93). Catalysed by tartrate dehydrogenase/decarboxylase / D-malate dehydrogenase: Lcho_2992, Lcho_3176.

The pathway described above: Glyoxylate and dicarboxylate metabolism - Leptothrix cholodnii
KEGG pathway lch00630
Class: Metabolism > Carbohydrate metabolism

[Modules complete in this genome]
  Glyoxylate cycle (M00012)
  Glycine cleavage system (M00621)
